Pyruvate fermentation to lactate in Bifidobacterium boum

Class: Fermentation. Proteins placed by automatic annotation (unreviewed entries).

Sub-pathway: (S)-lactate from pyruvate
Step 1 of 1: L-lactate dehydrogenase (EC 1.1.1.27). Genes: ldh (BBOU_0652, A0A086ZPS3)
  (S)-lactate + NAD(+) = pyruvate + NADH + H(+) [RHEA:23444]
